Organism: Beta vulgaris subsp. vulgaris
Source: MapMan bin assignment (MapMan store resource 534)

Genes assigned to this bin (2):
- bv7_176680_hhum
- bv6_129580_xaoe

MapMan bin: Phytohormone action > brassinosteroid > biosynthesis > 3-epi-6-deoxocathasterone 23-monooxygenase
Identifier: 11.3.1.4
Parent bin: Phytohormone action > brassinosteroid > biosynthesis
